Organism: Homo sapiens

Components:
PTGES3 (Prostaglandin E synthase 3, UniProt Q15185)
DDX60L (Probable ATP-dependent RNA helicase DDX60-like, UniProt Q5H9U9)
NEIL3 (Endonuclease 8-like 3, UniProt Q8TAT5)
ARHGEF10L (Rho guanine nucleotide exchange factor 10-like protein, UniProt Q9HCE6)

hu.MAP: huMAP3_11552.1
Evidence: machine learning method evidence used in automatic assertion (ECO:0008004)

Complex: Predicted complex ARHGEF10L-DDX60L-NEIL3-PTGES3
Complex Portal accession: CPX-24560